Nitrate reduction (assimilation) in Cohnella zeiphila

Class: Nitrogen metabolism. Proteins placed by automatic annotation (unreviewed entries).

Other members. Genes: H7C18_28455 (A0A7X0STG6)
